Do016046.1 targets
Dichanthelium oligosanthes, PlantRegMap

Method: promoter motif matches that lie in conserved elements or pass the FunTFBS conservation filter

Targets with a functional binding site (FunTFBS) (7):
Do004639.1, Do006045.1, Do012420.1, Do013014.1, Do014705.1, Do017615.1, Do019435.1

Targets with a motif in a conserved element (23):
Do000237.1, Do001366.1, Do001532.1, Do001864.1, Do002742.1, Do003286.1, Do004503.1, Do005458.1, Do005944.1, Do006678.1, Do007727.1, Do009576.1, Do010496.1, Do012979.1, Do015092.1, Do015349.1, Do016390.1, Do017395.1, Do017565.1, Do018111.1, Do023582.1, Do023970.1, Do024063.1
